Propanoate degradation in Hylemonella gracilis ATCC 19624

Class: Organic acid metabolism. Proteins placed by automatic annotation (unreviewed entries).

Member: aconitate hydratase (EC 4.2.1.3); 2-methylisocitrate dehydratase (EC 4.2.1.99). Genes: HGR_00125 (F3KNN3)
  citrate = D-threo-isocitrate [RHEA:10336]
  (2S,3R)-3-hydroxybutane-1,2,3-tricarboxylate = 2-methyl-cis-aconitate + H2O [RHEA:17941]
